β-alanine biosynthesis II

Organism: Mimulus guttatus
Source: MguttatusCyc enzyme list, placed on PMN pathways by enzyme name (computationally predicted pathway/genome database)

Identifier: PWY-3941
Synonyms: β-alanine biosynthesis from proprionate
Pathway class: β Alanine Biosynthesis
Evidence in the reference record: curator inference

Summary (from the reference record of this pathway):
General information: The existence of a biosynthetic pathway from propionate leading to the formation of β-alanine has been shown to exist in bacteria and plants [PMID 13905315]. In several plants, the synthesis of β-alanine from propionate has been shown by radiotracer ([14C]-propionate) experiments [PMID 13905315]. The exact intermediate steps of the biosynthesis are uncertain and almost no enzyme information is available for this pathway at the time of this review.

Steps:
1. coenzyme A + propanoate + ATP => propanoyl-CoA + diphosphate + AMP (EC 6.2.1.17; PROPIONATE--COA-LIGASE-RXN)
   enzyme: propanoate:CoA ligase (AMP-forming), encoded by Migut.D01489
2. propanoyl-CoA + an oxidized electron-transfer flavoprotein + H+ => acryloyl-CoA + a reduced electron-transfer flavoprotein (EC 1.3.8.1; PROPCOASYN-RXN)
   no enzyme is linked to this step in the database
3. acryloyl-CoA + H2O <=> 3-hydroxypropanoyl-CoA (EC 4.2.1.116; RXN-6383)
   no enzyme is linked to this step in the database
4. 3-hydroxypropanoyl-CoA + H2O => H+ + 3-hydroxypropanoate + coenzyme A (EC 3.1.2.4; RXN-6384)
   no enzyme is linked to this step in the database
5. 3-hydroxypropanoate + NAD+ => 3-oxopropanoate + NADH + H+ (EC 1.1.1.59; 3-HYDROXYPROPIONATE-DEHYDROGENASE-RXN)
   no enzyme is linked to this step in the database
6. 3-oxopropanoate + L-alanine => β-alanine + pyruvate (EC 2.6.1.18; 2.6.1.18-RXN)
   no enzyme is linked to this step in the database

Genes (1): Migut.D01489
